A KEGG organism pathway
Organism: Microbacterium hominis (Prokaryotes > Bacteria > Actinomycetota > Microbacterium)
Projected from a reference pathway through KEGG orthologs, so not all of it need apply to this organism.
Only part of this genome's gene assignments is listed here.

[Reactions]
Isochorismate => 2-Succinyl-5-enolpyruvyl-6-hydroxy-3-cyclohexene-1-carboxylate. Isochorismate + 2-Oxoglutarate <=> 2-Succinyl-5-enolpyruvyl-6-hydroxy-3-cyclohexene-1-carboxylate + CO2 (R08165, EC 2.2.1.9). Catalysed by 2-succinyl-5-enolpyruvyl-6-hydroxy-3-cyclohexene-1-carboxylate synthase: menD (CXR34_03975).
(1R,6R)-6-Hydroxy-2-succinylcyclohexa-2,4-diene-1-carboxylate => 2-Succinylbenzoate. 2-Succinylbenzoate + H2O <=> (1R,6R)-6-Hydroxy-2-succinylcyclohexa-2,4-diene-1-carboxylate (R04031, EC 4.2.1.113). Catalysed by o-succinylbenzoate synthase: menC (CXR34_02140).
2-Methoxy-6-all-trans-polyprenyl-1,4-benzoquinol => 5-Methoxy-2-methyl-3-(all-trans-polyprenyl)benzene-1,4-diol. S-Adenosyl-L-methionine + 2-Methoxy-6-all-trans-polyprenyl-1,4-benzoquinol <=> S-Adenosyl-L-homocysteine + 5-Methoxy-2-methyl-3-(all-trans-polyprenyl)benzene-1,4-diol (R09737, EC 2.1.1.201). Catalysed by demethylmenaquinone methyltransferase / 2-methoxy-6-polyprenyl-1,4-benzoquinol methylase: CXR34_03995.
Demethylmenaquinol => Menaquinol. Demethylmenaquinol + S-Adenosyl-L-methionine <=> Menaquinol + S-Adenosyl-L-homocysteine (R09736, EC 2.1.1.163). Catalysed by demethylmenaquinone methyltransferase / 2-methoxy-6-polyprenyl-1,4-benzoquinol methylase: CXR34_03995.
2-Polyprenyl-6-methoxy-1,4-benzoquinone + S-Adenosyl-L-methionine <=> 2-Polyprenyl-3-methyl-6-methoxy-1,4-benzoquinone + S-Adenosyl-L-homocysteine (R08774). Catalysed by demethylmenaquinone methyltransferase / 2-methoxy-6-polyprenyl-1,4-benzoquinol methylase: CXR34_03995.

The pathway described above: Ubiquinone and other terpenoid-quinone biosynthesis - Microbacterium hominis
KEGG pathway mhos00130
Class: Metabolism > Metabolism of cofactors and vitamins
